# D-Amino acid metabolism - Chitinibacter fontanus
KEGG pathway cfon00470
Organism: Chitinibacter fontanus (Prokaryotes > Bacteria > Betaproteobacteria > Chitinibacter)
Derived from the reference map by orthology, which does not show that the pathway is active here.
Only part of this genome's gene assignments is listed here.
Class: Metabolism > Metabolism of other amino acids

## Reactions
- D-Ornithine <=> 5-Amino-2-oxopentanoic acid. D-Ornithine + 2-Oxo acid <=> 5-Amino-2-oxopentanoic acid + D-Amino acid (R02459, EC 2.6.1.21). Catalysed by D-alanine transaminase: HZU75_04965.
- D-Arginine <=> 5-Guanidino-2-oxopentanoate. D-Arginine + 2-Oxo acid <=> 5-Guanidino-2-oxopentanoate + D-Amino acid (R02924, EC 2.6.1.21). Catalysed by D-alanine transaminase: HZU75_04965.
- L-Arginine <=> D-Arginine (R00567, EC 5.1.1.10). Catalysed by amino-acid racemase: HZU75_13270.
- L-Alanine <=> D-Alanine (R00401, EC 5.1.1.1). Catalysed by alanine racemase: alr (HZU75_04800).
- D-Alanine <=> Pyruvate. D-Alanine + 2-Oxoglutarate <=> Pyruvate + D-Glutamate (R01148, EC 2.6.1.21). Catalysed by D-alanine transaminase: HZU75_04965.
- D-Alanine <=> Pyruvate. D-Amino acid + Pyruvate <=> 2-Oxo acid + D-Alanine (R01344, EC 2.6.1.21). Catalysed by D-alanine transaminase: HZU75_04965.
- L-Glutamine <=> D-Glutamine (R00579, EC 5.1.1.10). Catalysed by amino-acid racemase: HZU75_13270.
- D-Glutamate => UDP-N-acetylmuramoyl-L-alanyl-D-glutamate. ATP + UDP-N-acetylmuramoyl-L-alanine + D-Glutamate <=> ADP + Orthophosphate + UDP-N-acetylmuramoyl-L-alanyl-D-glutamate (R02783, EC 6.3.2.9). Catalysed by UDP-N-acetylmuramoylalanine--D-glutamate ligase: murD (HZU75_06185).
- L-Glutamate <=> D-Glutamate (R00260, EC 5.1.1.3). Catalysed by glutamate racemase: HZU75_12480.
- L-Serine <=> D-Serine (R00589, EC 5.1.1.10). Catalysed by amino-acid racemase: HZU75_13270.
- L-Ornithine <=> D-Ornithine (R00672, EC 5.1.1.10). Catalysed by amino-acid racemase: HZU75_13270.
- D-Phenylalanine <=> Phenylpyruvate. D-Phenylalanine + 2-Oxoglutarate <=> Phenylpyruvate + D-Glutamate (R01582, EC 2.6.1.21). Catalysed by D-alanine transaminase: HZU75_04965.
- L-Cysteine <=> D-Cysteine (R00903, EC 5.1.1.10). Catalysed by amino-acid racemase: HZU75_13270.
- LL-2,6-Diaminoheptanedioate <=> meso-2,6-Diaminoheptanedioate (R02735, EC 5.1.1.7). Catalysed by diaminopimelate epimerase: dapF (HZU75_15825).
- meso-2,6-Diaminoheptanedioate => L-Lysine. meso-2,6-Diaminoheptanedioate <=> L-Lysine + CO2 (R00451, EC 4.1.1.20). Catalysed by diaminopimelate decarboxylase: lysA (HZU75_00740).
- L-Lysine <=> D-Lysine (R00460, EC 5.1.1.10). Catalysed by amino-acid racemase: HZU75_13270.
- D-Lysine => 6-Amino-2-oxohexanoate. D-Lysine + 2-Oxo acid <=> 6-Amino-2-oxohexanoate + D-Amino acid (R02851, EC 2.6.1.21). Catalysed by D-alanine transaminase: HZU75_04965.
